# Tyrosine metabolism - Colossoma macropomum (tambaqui)
KEGG pathway cmao00350
Organism: Colossoma macropomum (tambaqui) (Eukaryotes > Animals > Fishes > Characiformes)
The steps and any description are KEGG's general ones. This genome's genes are matched to them by orthology.
Class: Metabolism > Amino acid metabolism

Tyrosine degradation, tyrosine => homogentisate (module M00044, complete in this genome):
1. L-Tyrosine => 3-(4-Hydroxyphenyl)pyruvate. L-Tyrosine + 2-Oxoglutarate <=> 3-(4-Hydroxyphenyl)pyruvate + L-Glutamate (R00734, EC 2.6.1.1, 2.6.1.5). Catalysed by tyrosine aminotransferase: tat (118818151); aspartate aminotransferase, cytoplasmic: got1 (118810394), got1l1 (118814046); aspartate aminotransferase, mitochondrial: got2a (118818188). Alternatively: L-Tyrosine + H2O + Oxygen <=> 3-(4-Hydroxyphenyl)pyruvate + Ammonia + Hydrogen peroxide (R00729, EC 1.4.3.2). Catalysed by L-amino-acid oxidase: 118827307, 118827317.
2. 3-(4-Hydroxyphenyl)pyruvate => Homogentisate. 3-(4-Hydroxyphenyl)pyruvate + Oxygen <=> Homogentisate + CO2 (R02521, EC 1.13.11.27). Catalysed by 4-hydroxyphenylpyruvate dioxygenase: hpdb (118813213), hpda (118814758).
3. Homogentisate => 4-Maleylacetoacetate. Homogentisate + Oxygen <=> 4-Maleylacetoacetate (R02519, EC 1.13.11.5). Catalysed by homogentisate 1,2-dioxygenase: hgd (118798566).
4. 4-Maleylacetoacetate <=> 4-Fumarylacetoacetate (R03181, EC 5.2.1.2). Catalysed by maleylacetoacetate isomerase: gstz1 (118823390).
5. 4-Fumarylacetoacetate => Acetoacetate + Fumarate. Acetoacetate + Fumarate <=> 4-Fumarylacetoacetate + H2O (R01364, EC 3.7.1.2). Catalysed by fumarylacetoacetase: fah (118818932).

Catecholamine biosynthesis, tyrosine => dopamine => noradrenaline => adrenaline (module M00042, complete in this genome):
1. L-Tyrosine => 3,4-Dihydroxy-L-phenylalanine. L-Tyrosine + Oxygen <=> 3,4-Dihydroxy-L-phenylalanine + H2O (R00731, EC 1.14.18.1). Catalysed by tyrosinase: tyr (118800559), 118824597. Alternatively: Tetrahydrobiopterin + L-Tyrosine + Oxygen <=> 3,4-Dihydroxy-L-phenylalanine + Dihydrobiopterin + H2O (R01815, EC 1.14.16.2). Catalysed by tyrosine 3-monooxygenase: th (118811537), th2 (118812607).
2. 3,4-Dihydroxy-L-phenylalanine => Dopamine. 3,4-Dihydroxy-L-phenylalanine <=> Dopamine + CO2 (R02080, EC 4.1.1.28). Catalysed by aromatic-L-amino-acid/L-tryptophan decarboxylase: ddc (118821991).
3. Dopamine => L-Noradrenaline. Dopamine + 2 Ascorbate + Oxygen <=> L-Noradrenaline + 2 Monodehydroascorbate + H2O (R02535, EC 1.14.17.1). Catalysed by dopamine beta-monooxygenase: dbh (118824922).
4. L-Noradrenaline => L-Adrenaline. S-Adenosyl-L-methionine + L-Noradrenaline <=> S-Adenosyl-L-homocysteine + L-Adrenaline (R02533, EC 2.1.1.28). Catalysed by phenylethanolamine N-methyltransferase: 118808907.

Thyroid hormone biosynthesis, tyrosine => triiodothyronine/thyroxine (module M00043, complete in this genome):
1. L-Tyrosine => 3-Iodo-L-tyrosine. Hydroiodic acid + 3-Iodo-L-tyrosine <=> Iodine + L-Tyrosine (R03539, EC 1.11.1.8). Catalysed by thyroid peroxidase: epx (118811861), tpo (118823206).
2. 3-Iodo-L-tyrosine => 3,5-Diiodo-L-tyrosine. Hydroiodic acid + 3,5-Diiodo-L-tyrosine <=> 3-Iodo-L-tyrosine + Iodine (R03973, EC 1.11.1.8). Catalysed by thyroid peroxidase: epx, tpo.
3. 3,5-Diiodo-L-tyrosine => Triiodothyronine. 3-Iodo-L-tyrosine + 3,5-Diiodo-L-tyrosine + Hydrogen peroxide <=> Triiodothyronine + Dehydroalanine + 2 H2O (R03953, EC 1.11.1.8). Catalysed by thyroid peroxidase: epx, tpo.
4. From the product of step 2: 3,5-Diiodo-L-tyrosine => Thyroxine. 2 3,5-Diiodo-L-tyrosine + Hydrogen peroxide <=> Thyroxine + Dehydroalanine + 2 H2O (R03208, EC 1.11.1.8). Catalysed by thyroid peroxidase: epx, tpo.

Further reactions:
3,4-Dihydroxyphenylacetaldehyde => 3,4-Dihydroxyphenylacetate. 3,4-Dihydroxyphenylacetaldehyde + NAD+ + H2O <=> 3,4-Dihydroxyphenylacetate + NADH + H+ (R03300, EC 1.2.1.5). Catalysed by aldehyde dehydrogenase (NAD(P)+): aldh3b1 (118801271), aldh3b4 (118827460).
3,4-Dihydroxyphenylacetate => Homovanillate. S-Adenosyl-L-methionine + 3,4-Dihydroxyphenylacetate <=> S-Adenosyl-L-homocysteine + Homovanillate (R03304, EC 2.1.1.6). Catalysed by catechol O-methyltransferase: comtb (118800014), tomt (118802289), 118806467, comta (118813899).
3,4-Dihydroxyphenylacetaldehyde => 3,4-Dihydroxyphenylacetate. 3,4-Dihydroxyphenylacetaldehyde + NADP+ + H2O <=> 3,4-Dihydroxyphenylacetate + NADPH + H+ (R03302, EC 1.2.1.5). Catalysed by aldehyde dehydrogenase (NAD(P)+): aldh3b1, aldh3b4.
L-Dopachrome <=> 5,6-Dihydroxyindole-2-carboxylate (R03673, EC 5.3.3.12). Catalysed by dopachrome tautomerase: dct (118801626).
5,6-Dihydroxyindole-2-carboxylate => 5,6-Indolequinone-2-carboxylic acid. 2 5,6-Dihydroxyindole-2-carboxylate + Oxygen <=> 2 5,6-Indolequinone-2-carboxylic acid + 2 H2O (R08965, EC 1.14.18.-). Catalysed by tyrosinase-related protein 1: tyrp1b (118816873), 118816892.
5,6-Dihydroxyindole => Indole-5,6-quinone. 2 5,6-Dihydroxyindole + Oxygen <=> 2 Indole-5,6-quinone + 2 H2O (R04884, EC 1.14.18.1). Catalysed by tyrosinase: tyr, 118824597.
L-Tyrosine => Tyramine. L-Tyrosine <=> Tyramine + CO2 (R00736, EC 4.1.1.28). Catalysed by aromatic-L-amino-acid/L-tryptophan decarboxylase: ddc.
Tyramine => 4-Hydroxyphenylacetaldehyde. Tyramine + H2O + Oxygen <=> 4-Hydroxyphenylacetaldehyde + Ammonia + Hydrogen peroxide (R02382, EC 1.4.3.21, 1.4.3.4). Catalysed by monoamine oxidase: maoa (118817391), si:ch211-127i16.2 (118824443); primary-amine oxidase: aoc2 (118820931).
4-Hydroxyphenylacetaldehyde <=> 4-Hydroxyphenylacetate. 4-Hydroxyphenylacetaldehyde + NAD+ + H2O <=> 4-Hydroxyphenylacetate + NADH + H+ (R02695, EC 1.2.1.5). Catalysed by aldehyde dehydrogenase (NAD(P)+): aldh3b1, aldh3b4.
3-Fumarylpyruvate => Pyruvate + Fumarate. 3-Fumarylpyruvate + H2O <=> Fumarate + Pyruvate (R01085, EC 3.7.1.5). Catalysed by acylpyruvate hydrolase: fahd1 (118821169).
Gentisate aldehyde => 2,5-Dihydroxybenzoate. 2,5-Dihydroxybenzoate + Hydrogen peroxide <=> Gentisate aldehyde + Oxygen + H2O (R02657, EC 1.2.3.1). Catalysed by aldehyde oxidase: 118801674, 118803793, aox5 (118803796).
4-Hydroxyphenylacetaldehyde <=> 4-Hydroxyphenylacetate. 4-Hydroxyphenylacetaldehyde + NADP+ + H2O <=> 4-Hydroxyphenylacetate + NADPH + H+ (R02697, EC 1.2.1.5). Catalysed by aldehyde dehydrogenase (NAD(P)+): aldh3b1, aldh3b4.
L-Tyrosine => Dopaquinone. 3,4-Dihydroxy-L-phenylalanine + L-Tyrosine + Oxygen <=> Dopaquinone + 3,4-Dihydroxy-L-phenylalanine + H2O (R02078, EC 1.14.18.1). Catalysed by tyrosinase: tyr, 118824597.
3-(4-Hydroxyphenyl)pyruvate <=> 2-Hydroxy-3-(4-hydroxyphenyl)propenoate (R03342, EC 5.3.2.1). Catalysed by phenylpyruvate tautomerase: mif (118807030).
Dopamine => 3,4-Dihydroxyphenylacetaldehyde. Dopamine + H2O + Oxygen <=> 3,4-Dihydroxyphenylacetaldehyde + Ammonia + Hydrogen peroxide (R04300, EC 1.4.3.21, 1.4.3.4). Catalysed by monoamine oxidase: maoa, si:ch211-127i16.2; primary-amine oxidase: aoc2.
Dopamine => 3-Methoxytyramine. S-Adenosyl-L-methionine + Dopamine <=> S-Adenosyl-L-homocysteine + 3-Methoxytyramine (R04301, EC 2.1.1.6). Catalysed by catechol O-methyltransferase: comtb, tomt, 118806467, comta.
3-Methoxytyramine => 3-Methoxy-4-hydroxyphenylacetaldehyde. 3-Methoxytyramine + H2O + Oxygen <=> 3-Methoxy-4-hydroxyphenylacetaldehyde + Hydrogen peroxide + Ammonia (R04890, EC 1.4.3.4). Catalysed by monoamine oxidase: maoa, si:ch211-127i16.2.
3-Methoxy-4-hydroxyphenylacetaldehyde => Homovanillate. 3-Methoxy-4-hydroxyphenylacetaldehyde + NAD+ + H2O <=> Homovanillate + NADH + H+ (R04888, EC 1.2.1.5). Catalysed by aldehyde dehydrogenase (NAD(P)+): aldh3b1, aldh3b4.
3-Methoxy-4-hydroxyphenylacetaldehyde => Homovanillate. 3-Methoxy-4-hydroxyphenylacetaldehyde + NADP+ + H2O <=> Homovanillate + NADPH + H+ (R04889, EC 1.2.1.5). Catalysed by aldehyde dehydrogenase (NAD(P)+): aldh3b1, aldh3b4.
L-Noradrenaline => 3,4-Dihydroxymandelaldehyde. L-Noradrenaline + H2O + Oxygen <=> 3,4-Dihydroxymandelaldehyde + Ammonia + Hydrogen peroxide (R02532, EC 1.4.3.4). Catalysed by monoamine oxidase: maoa, si:ch211-127i16.2.
3,4-Dihydroxymandelaldehyde <=> 3,4-Dihydroxymandelate. 3,4-Dihydroxymandelaldehyde + NAD+ + H2O <=> 3,4-Dihydroxymandelate + NADH + H+ (R04882, EC 1.2.1.5). Catalysed by aldehyde dehydrogenase (NAD(P)+): aldh3b1, aldh3b4.
3,4-Dihydroxymandelate <=> 3-Methoxy-4-hydroxymandelate. S-Adenosyl-L-methionine + 3,4-Dihydroxymandelate <=> S-Adenosyl-L-homocysteine + 3-Methoxy-4-hydroxymandelate (R04887, EC 2.1.1.6). Catalysed by catechol O-methyltransferase: comtb, tomt, 118806467, comta.
3,4-Dihydroxymandelaldehyde <=> 3,4-Dihydroxymandelate. 3,4-Dihydroxymandelaldehyde + NADP+ + H2O <=> 3,4-Dihydroxymandelate + NADPH + H+ (R04883, EC 1.2.1.5). Catalysed by aldehyde dehydrogenase (NAD(P)+): aldh3b1, aldh3b4.
L-Noradrenaline => L-Normetanephrine. S-Adenosyl-L-methionine + L-Noradrenaline <=> S-Adenosyl-L-homocysteine + L-Normetanephrine (R02534, EC 2.1.1.6). Catalysed by catechol O-methyltransferase: comtb, tomt, 118806467, comta.
L-Normetanephrine => 3-Methoxy-4-hydroxyphenylglycolaldehyde. L-Normetanephrine + H2O + Oxygen <=> 3-Methoxy-4-hydroxyphenylglycolaldehyde + Ammonia + Hydrogen peroxide (R04893, EC 1.4.3.4). Catalysed by monoamine oxidase: maoa, si:ch211-127i16.2.
3-Methoxy-4-hydroxyphenylglycolaldehyde => 3-Methoxy-4-hydroxymandelate. 3-Methoxy-4-hydroxyphenylglycolaldehyde + NAD+ + H2O <=> 3-Methoxy-4-hydroxymandelate + NADH + H+ (R04891, EC 1.2.1.5). Catalysed by aldehyde dehydrogenase (NAD(P)+): aldh3b1, aldh3b4.
3-Methoxy-4-hydroxyphenylglycolaldehyde => 3-Methoxy-4-hydroxymandelate. 3-Methoxy-4-hydroxyphenylglycolaldehyde + NADP+ + H2O <=> 3-Methoxy-4-hydroxymandelate + NADPH + H+ (R04892, EC 1.2.1.5). Catalysed by aldehyde dehydrogenase (NAD(P)+): aldh3b1, aldh3b4.
L-Adrenaline => 3,4-Dihydroxymandelaldehyde. L-Adrenaline + H2O + Oxygen <=> 3,4-Dihydroxymandelaldehyde + Methylamine + Hydrogen peroxide (R02919, EC 1.4.3.4). Catalysed by monoamine oxidase: maoa, si:ch211-127i16.2.
L-Adrenaline => L-Metanephrine. S-Adenosyl-L-methionine + L-Adrenaline <=> S-Adenosyl-L-homocysteine + L-Metanephrine (R02920, EC 2.1.1.6). Catalysed by catechol O-methyltransferase: comtb, tomt, 118806467, comta.
L-Metanephrine => 3-Methoxy-4-hydroxyphenylglycolaldehyde. L-Metanephrine + H2O + Oxygen <=> 3-Methoxy-4-hydroxyphenylglycolaldehyde + Hydrogen peroxide + Methylamine (R04894, EC 1.4.3.4). Catalysed by monoamine oxidase: maoa, si:ch211-127i16.2.
3,4-Dihydroxyphenylethyleneglycol <=> 3,4-Dihydroxymandelaldehyde. 3,4-Dihydroxyphenylethyleneglycol + NAD+ <=> 3,4-Dihydroxymandelaldehyde + NADH + H+ (R04880, EC 1.1.1.1). Catalysed by S-(hydroxymethyl)glutathione dehydrogenase / alcohol dehydrogenase: adh5 (118807277), 118807289, 118807291, 118810276.
3,4-Dihydroxyphenylethyleneglycol => 3-Methoxy-4-hydroxyphenylethyleneglycol. S-Adenosyl-L-methionine + 3,4-Dihydroxyphenylethyleneglycol <=> S-Adenosyl-L-homocysteine + 3-Methoxy-4-hydroxyphenylethyleneglycol (R04881, EC 2.1.1.6). Catalysed by catechol O-methyltransferase: comtb, tomt, 118806467, comta.

Modules complete in this genome:
Thyroid hormone biosynthesis, tyrosine => triiodothyronine/thyroxine (M00043)
Catecholamine biosynthesis, tyrosine => dopamine => noradrenaline => adrenaline (M00042)
Tyrosine degradation, tyrosine => homogentisate (M00044)
